Organism: Cardamine hirsuta
Source: MapMan bin assignment (PLAZA 5.0)

Genes assigned to this bin (2):
- CARHR282710
- CARHR288640

MapMan bin: Cellular respiration > oxidative phosphorylation > cytochrome c > CCM cytochrome c maturation system (system I) > apocytochrome-heme assembly complex > component CcmFc
Identifier: 2.4.4.2.3.1
Parent bin: Cellular respiration > oxidative phosphorylation > cytochrome c > CCM cytochrome c maturation system (system I) > apocytochrome-heme assembly complex
